# Vesicle trafficking > retrograde trafficking > vesicle tethering > COG tethering complex

Organism: Cucumis sativus
Source: MapMan bin assignment (MapMan store resource 536)

Vesicle trafficking > retrograde trafficking > vesicle tethering > COG tethering complex > component COG1 (1):
csav3_2g009280

Vesicle trafficking > retrograde trafficking > vesicle tethering > COG tethering complex > component COG2 (1):
csav3_6g002430

Vesicle trafficking > retrograde trafficking > vesicle tethering > COG tethering complex > component COG3 (1):
- csav3_5g037140

Vesicle trafficking > retrograde trafficking > vesicle tethering > COG tethering complex > component COG4 (1):
csav3_6g008330

Vesicle trafficking > retrograde trafficking > vesicle tethering > COG tethering complex > component COG5 (1):
- csav3_6g013780

Vesicle trafficking > retrograde trafficking > vesicle tethering > COG tethering complex > component COG6 (1):
- csav3_4g027950

Vesicle trafficking > retrograde trafficking > vesicle tethering > COG tethering complex > component COG7 (1):
- csav3_3g016130

Vesicle trafficking > retrograde trafficking > vesicle tethering > COG tethering complex > component COG8 (1):
csav3_4g035800

Identifier: 22.2.3.1
Parent bin: Vesicle trafficking > retrograde trafficking > vesicle tethering
Child terms with annotated genes: Vesicle trafficking > retrograde trafficking > vesicle tethering > COG tethering complex > component COG1 (1); Vesicle trafficking > retrograde trafficking > vesicle tethering > COG tethering complex > component COG2 (1); Vesicle trafficking > retrograde trafficking > vesicle tethering > COG tethering complex > component COG3 (1); Vesicle trafficking > retrograde trafficking > vesicle tethering > COG tethering complex > component COG4 (1); Vesicle trafficking > retrograde trafficking > vesicle tethering > COG tethering complex > component COG5 (1); Vesicle trafficking > retrograde trafficking > vesicle tethering > COG tethering complex > component COG6 (1); Vesicle trafficking > retrograde trafficking > vesicle tethering > COG tethering complex > component COG7 (1); Vesicle trafficking > retrograde trafficking > vesicle tethering > COG tethering complex > component COG8 (1)
